Chromatin organisation > post-translational histone modification > histone lysine methylation > class-I histone methyltransferase activities > PRC2 histone methylation complex > associated protein factors > PRC2-recruiting factor (TRB)
Oryza sativa ssp. japonica, MapMan bin assignment (PLAZA 5.0)

Identifier: 12.3.3.2.1.2.1
Parent bin: Chromatin organisation > post-translational histone modification > histone lysine methylation > class-I histone methyltransferase activities > PRC2 histone methylation complex > associated protein factors

Genes assigned to this bin (2):
- LOC4352780 (single myb histone 6)
- LOC4324449 (single myb histone 2)
